Disease: leukocyte adhesion deficiency
Species: Mus musculus
Database: Rat Genome Database disease ontology annotations
Description: A combined T cell and B cell immunodeficiency that is characterized by defects affecting how white blood cells respond and travel to the site of a wound or infection affecting the immune system.
Identifier: DOID:6612
Synonyms: congenital leukocyte adherence deficiency; Leukocyte-Adhesion Deficiency Syndrome; Leukocyte-Adhesion Deficiency Syndromes
Parent terms: is a autosomal recessive disease; is a combined T cell and B cell immunodeficiency; is a leukocyte disease
Child terms with annotated genes: leukocyte adhesion deficiency 1 (2); leukocyte adhesion deficiency 3 (3)
Evidence codes: ISO sequence orthology

Genes annotated directly (1):
- Itgb2 (integrin beta 2): ISO PMID:10886250; ISO PMID:14512306; ISO PMID:1968911; 3 more

Further genes annotated to more specific terms (2):
- Fermt3 (fermitin family member 3)
- Rasgrp2 (RAS, guanyl releasing protein 2)
